MapMan bin: Protein biosynthesis > ribosome biogenesis > large ribosomal subunit (LSU) > LSU processome > 60S ribosomal subunit cytoplasmic maturation > maturation factor (GDP1)
Species: Aegilops tauschii
Database: MapMan bin assignment (PLAZA 5.0)
Identifier: 17.1.2.2.3.7
Parent bin: Protein biosynthesis > ribosome biogenesis > large ribosomal subunit (LSU) > LSU processome > 60S ribosomal subunit cytoplasmic maturation

Genes assigned to this bin (1):
- AET4Gv20755300
